One subsystem of Path2Models BMID000000141456, a genome-scale metabolic model of Aspergillus clavatus (strain ATCC 1007 / CBS 513.65 / DSM 816 / NCTC 3887 / NRRL 1): 42 reactions and 33 genes.
The model assigns no subsystems; reactions are grouped by the KEGG pathway of their KEGG reaction, so a group may be only a fragment of its pathway. Arrows are two-way because the pipeline did not curate directions.

1. L-serine hydro-lyase (adding homocysteine; L-cystathionine-forming), EC 4.2.1.22
   H2O + L-cystathionine dizwitterion <=> homocysteine zwitterion + L-serine  (intracellular)
   Genes: ACLA_079620

2. L-cystathionine L-homocysteine-lyase (deaminating; pyruvate-forming), EC 4.4.1.8
   H2O + L-cystathionine dizwitterion <=> homocysteine zwitterion + NH4(+) + pyruvate  (intracellular)
   Genes: ACLA_054480

3. 5-Methyltetrahydropteroyltri-L-glutamate:L-homocysteine S-methyltransferase, EC 2.1.1.14
   homocysteine zwitterion + 5-methyltetrahydropteroyltri-L-glutamate(4-) <=> tetrahydropteroyltri-L-glutamate(4-) + L-methionine zwitterion  (intracellular)
   Genes: ACLA_046680 or ACLA_003750

4. R07396, EC 2.6.1.2, 2.6.1.42, 2.6.1.5, 2.6.1.57, 2.6.1.6, 2.6.1.73
   4-methylthio-2-oxobutanoate + L-glutamate <=> 2-oxoglutarate + L-methionine zwitterion  (intracellular)
   Genes: ACLA_073980

5. L-cysteate:2-oxoglutarate aminotransferase, EC 2.6.1.1
   2-oxoglutarate + L-cysteate(1-) <=> 3-sulfonatopyruvate(2-) + L-glutamate  (intracellular)
   Genes: ACLA_049610 or ACLA_068740

6. 3-sulfino-L-alanine:2-oxoglutarate aminotransferase, EC 2.6.1.-, 2.6.1.1
   2-oxoglutarate + 3-sulfino-L-alanine <=> 3-sulfinyl-pyruvate + L-glutamate  (intracellular)
   Genes: ACLA_049610 or ACLA_068740

7. L-Cysteine:2-oxoglutarate aminotransferase, EC 2.6.1.1, 2.6.1.3
   2-oxoglutarate + L-cysteine zwitterion <=> 3-mercaptopyruvate + L-glutamate  (intracellular)
   Genes: ACLA_049610 or ACLA_068740

8. 3-Mercaptopyruvate:cyanide sulfurtransferase, EC 2.8.1.2
   pyruvate + trioxidosulfanidosulfate(1-) <=> 3-mercaptopyruvate + HSO(3)(-)  (intracellular)
   Genes: ACLA_044050 or ACLA_066200

9. L-cysteine:2-oxoglutarate aminotransferase, EC 2.6.1.1
   2-oxoglutarate + L-cysteine zwitterion <=> 3-mercaptopyruvate + glutamate(1-)  (intracellular)
   Genes: ACLA_049610 or ACLA_068740

10. 3-Mercaptolactate:NAD+ oxidoreductase, EC 1.1.1.27
   H(+) + NADH(2-) + 3-mercaptopyruvate <=> NAD(+) + 3-Mercaptolactate  (intracellular)
   Genes: ACLA_004370

11. L-Homoserine:NAD+ oxidoreductase, EC 1.1.1.3
   H(+) + NADH(2-) + L-aspartate 4-semialdehyde <=> L-homoserine zwitterion + NAD(+)  (intracellular)
   Genes: ACLA_039530

12. L-homoserine:NADP+ oxidoreductase, EC 1.1.1.3
   H(+) + L-aspartate 4-semialdehyde + NADPH <=> L-homoserine zwitterion + NADP(+)  (intracellular)
   Genes: ACLA_039530

13. Acetyl-CoA:L-homoserine O-acetyltransferase, EC 2.3.1.31
   CoA + O-acetyl-L-homoserine zwitterion <=> acetyl-CoA(4-) + L-homoserine zwitterion  (intracellular)
   Genes: met2 or ACLA_011930 or ACLA_019980

14. L-Aspartate-4-semialdehyde:NADP+ oxidoreductase (phosphorylating), EC 1.2.1.11
   H(+) + 4-phosphonato-L-aspartic acid(2-) + NADPH <=> L-aspartate 4-semialdehyde + NADP(+) + phosphate  (intracellular)
   Genes: ACLA_034790

15. O-acetyl-L-homoserine acetate-lyase (L-homocysteine forming), EC 2.5.1.49
   H(+) + thioredoxin + trioxidosulfanidosulfate(1-) + O-acetyl-L-homoserine zwitterion <=> homocysteine zwitterion + thioredoxin disulfide + acetate + HSO(3)(-)  (intracellular)
   Genes: ACLA_033490 or ACLA_000910

16. O3-acetyl-L-serine:hydrogen-sulfide 2-amino-2-carboxyethyltransferase, EC 2.5.1.47, 2.5.1.49, 2.5.1.65, 4.2.99.8
   acetate + L-cysteine zwitterion <=> O-acetyl-L-serine zwitterion + hydrogen sulfide  (intracellular)
   Genes: ACLA_003060 or ACLA_058640

17. O4-succinyl-L-homoserine:hydrogen sulfide S-(3-amino-3-carboxypropyl)transferase, EC 2.5.1.-, 2.5.1.48, 4.2.99.9
   O-succinyl-L-homoserinate(1-) + hydrogen sulfide <=> homocysteine zwitterion + succinate(2-)  (intracellular)
   Genes: ACLA_033490

18. S-Adenosyl-L-homocysteine hydrolase, EC 3.3.1.1
   S-adenosyl-L-homocysteine + H2O <=> homocysteine zwitterion + adenosine  (intracellular)
   Genes: ACLA_025400

19. S-Adenosyl-L-methionine:L-homocysteine S-methyltransferase, EC 2.1.1.-, 2.1.1.10
   H(+) + S-adenosyl-L-homocysteine + L-methionine zwitterion <=> homocysteine zwitterion + S-adenosyl-L-methionine  (intracellular)
   Genes: ACLA_003750 or ACLA_046680

20. S-adenosyl-L-methionine carboxy-lyase [(5-deoxy-5-adenosyl)(3-aminopropyl)methylsulfonium-forming], EC 4.1.1.50
   H(+) + S-adenosyl-L-methionine <=> CO(2) + S-adenosylmethioninaminium  (intracellular)
   Genes: ACLA_001510

21. S-adenosylmethioninamine:putrescine 3-aminopropyltransferase, EC 2.5.1.16
   H(+) + spermidine(3+) + 5'-S-methyl-5'-thioadenosine <=> putrescine + S-adenosylmethioninaminium  (intracellular)
   Genes: ACLA_021940

22. S-adenosylmethioninamine:spermidine 3-aminopropyltransferase, EC 2.5.1.16, 2.5.1.22
   H(+) + 5'-S-methyl-5'-thioadenosine + spermine(4+) <=> spermidine(3+) + S-adenosylmethioninaminium  (intracellular)
   Genes: ACLA_021940

23. ATP:L-methionine S-adenosyltransferase, EC 2.5.1.6
   H2O + ATP + L-methionine zwitterion <=> diphosphate(3-) + S-adenosyl-L-methionine + phosphate  (intracellular)
   Genes: ACLA_024900

24. S-Adenosyl-L-methionine:DNA (cytosine-5-)-methyltransferase, EC 2.1.1.37
   H(+) + a DNA 5-methylcytosine + S-adenosyl-L-homocysteine <=> DNA-Cytosines + S-adenosyl-L-methionine  (intracellular)
   Genes: ACLA_096870

25. O-acetyl-L-homoserine:hydrogen sulfide S-(3-amino-3-carboxypropyl)transferase, EC 2.5.1.49, 4.2.99.10, 4.2.99.8
   O-acetyl-L-homoserine zwitterion + hydrogen sulfide <=> homocysteine zwitterion + acetate  (intracellular)
   Genes: ACLA_000910 or ACLA_033490

26. O-Acetyl-L-homoserine succinate-lyase (adding cysteine), EC 2.5.1.48, 2.5.1.49, 4.2.99.9
   H(+) + acetate + L-cystathionine dizwitterion <=> L-cysteine zwitterion + O-acetyl-L-homoserine zwitterion  (intracellular)
   Genes: ACLA_033490

27. L-cystathionine cysteine-lyase (deaminating; 2-oxobutanoate-forming), EC 4.4.1.1
   H2O + L-cystathionine dizwitterion <=> NH4(+) + 2-oxobutanoate + L-cysteine zwitterion  (intracellular)
   Genes: ACLA_057690

28. O-Succinyl-L-homoserine succinate-lyase (deaminating; 2-oxobutanoate-forming), EC 2.5.1.48, 4.2.99.9
   H(+) + H2O + O-succinyl-L-homoserinate(1-) <=> 2 H(+) + NH4(+) + 2-oxobutanoate + succinate(2-)  (intracellular)
   Genes: ACLA_033490

29. L-Cystine L-Cysteine-lyase (deaminating), EC 4.4.1.1, 4.4.1.8
   H2O + L-cystine zwitterion <=> NH4(+) + pyruvate + 3-disulfanyl-L-alanine zwitterion  (intracellular)
   Genes: ACLA_054480 or ACLA_057690

30. L-Cysteine hydrogen-sulfide-lyase (deaminating; pyruvate-forming), EC 4.1.99.1, 4.4.1.1, 4.4.1.8
   H2O + L-cysteine zwitterion <=> H(+) + NH4(+) + pyruvate + hydrogen sulfide  (intracellular)
   Genes: ACLA_054480 or ACLA_057690

31. L-Methionine:oxygen oxidoreductase (deaminating), EC 1.4.3.2
   H2O + dioxygen + L-methionine zwitterion <=> NH4(+) + hydrogen peroxide + 4-methylthio-2-oxobutanoate  (intracellular)
   Genes: ACLA_073980

32. 1,2-dihydroxy-5-(methylthio)pent-1-en-3-one:oxygen oxidoreductase (formate-forming), EC 1.13.11.54
   H(+) + 4-methylthio-2-oxobutanoate + formate <=> dioxygen + 1,2-dihydroxy-3-keto-5-methylthiopentene  (intracellular)
   Genes: ACLA_096050

33. 1,2-dihydroxy-5-(methylthio)pent-1-en-3-one:oxygen oxidoreductase (formate- and CO-forming), EC 1.13.11.53
   H(+) + dioxygen + 1,2-dihydroxy-3-keto-5-methylthiopentene <=> H(+) + 3-(methylthio)propionate + carbon monoxide(1+) + formate  (intracellular)
   Genes: ACLA_096050

34. L-Cysteine:oxygen oxidoreductase, EC 1.13.11.20
   H(+) + 3-sulfino-L-alanine <=> dioxygen + L-cysteine zwitterion  (intracellular)
   Genes: ACLA_017290 or ACLA_029090

35. O-Succinyl-L-homoserine succinate-lyase (adding cysteine), EC 2.5.1.48, 4.2.99.9
   H(+) + succinate(2-) + L-cystathionine dizwitterion <=> L-cysteine zwitterion + O-succinyl-L-homoserinate(1-)  (intracellular)
   Genes: ACLA_033490

36. 5-Methyltetrahydrofolate:L-homocysteine S-methyltransferase, EC 2.1.1.13, 2.1.1.14
   L-methionine zwitterion + (6S)-5,6,7,8-tetrahydrofolate <=> homocysteine zwitterion + 5-methyltetrahydrofolate(2-)  (intracellular)
   Genes: ACLA_003750 or ACLA_046680

37. Trimethylaminoacetate:L-homosysteine S-methyltransferase, EC 2.1.1.5
   homocysteine zwitterion + betaine <=> N,N-dimethylglycine zwitterion + L-methionine zwitterion  (intracellular)
   Genes: ACLA_003750 or ACLA_046680

38. L-methionine:oxidized-thioredoxin S-oxidoreductase, EC 1.8.4.13, 1.8.4.14, 1.8.4.5
   thioredoxin + L-methionine S-oxide <=> thioredoxin disulfide + H2O + L-methionine zwitterion  (intracellular)
   Genes: ACLA_093530

39. ATP:L-aspartate 4-phosphotransferase, EC 2.7.2.4
   ATP + L-aspartate(1-) <=> 4-phosphonato-L-aspartic acid(2-) + ADP  (intracellular)
   Genes: ACLA_008890

40. S-methyl-5-thio-D-ribulose-1-phosphate hydro-lyase, EC 4.2.1.109
   H2O + 5-(methylsulfanyl)-2,3-dioxopentyl phosphate(2-) <=> S-methyl-5-thio-D-ribulose 1-phosphate(2-)  (intracellular)
   Genes: mde1

41. 5-Methylthio-5-deoxy-D-ribose-1-phosphate ketol-isomerase, EC 5.3.1.23
   S-methyl-5-thio-alpha-D-ribose 1-phosphate(2-) <=> S-methyl-5-thio-D-ribulose 1-phosphate(2-)  (intracellular)
   Genes: ACLA_045090

42. S-methyl-5'-thioadenosine:phosphate S-methyl-5-thio-alpha-D-ribosyl-transferase, EC 2.4.2.28
   adenine + S-methyl-5-thio-alpha-D-ribose 1-phosphate(2-) <=> 5'-S-methyl-5'-thioadenosine + phosphate  (intracellular)
   Genes: ACLA_083690

Subsystem: Cysteine and methionine metabolism